MapMan bin: External stimuli response > gravity
Species: Glycine max
Database: MapMan bin assignment (MapMan store resource 533)
Identifier: 26.3
Parent bin: External stimuli response
Child terms with annotated genes: External stimuli response > gravity > sensing and signalling (40)

External stimuli response > gravity > sensing and signalling (40):
- glyma.07g088800
- glyma.07g156900
- glyma.11g168900
- glyma.15g028600
- LOC100775761 (protein DEEPER ROOTING 1)
- LOC100777978 (chaperone protein dnaJ 15)
- LOC100778524 (protein SHORT-ROOT)
- LOC100779269 (probable E3 ubiquitin-protein ligase EDA40)
- LOC100783270 (PH, RCC1 and FYVE domains-containing protein 1)
- LOC100785742 (probable E3 ubiquitin-protein ligase EDA40)
- LOC100786825 (protein NEGATIVE GRAVITROPIC RESPONSE OF ROOTS)
- LOC100791554 (chaperone protein dnaJ 16)
- LOC100791965 (chaperone protein dnaJ 16)
- LOC100794006 (E3 ubiquitin-protein ligase WAVH1)
- LOC100794888 (probable E3 ubiquitin-protein ligase EDA40)
- LOC100795015 (E3 ubiquitin-protein ligase WAV3)
- LOC100795458 (protein LAZY 1)
- LOC100797072 (protein SHORT-ROOT)
- LOC100800929 (chaperone protein dnaJ 16)
- LOC100803919 (protein SCARECROW)
- LOC100805364 (PH, RCC1 and FYVE domains-containing protein 1)
- LOC100806779 (protein SCARECROW)
- LOC100808146 (protein DRO1-like)
- LOC100810879 (E3 ubiquitin-protein ligase SGR9, amyloplastic)
- LOC100811270 (chaperone protein dnaJ 15)
- LOC100811893 (protein NEGATIVE GRAVITROPIC RESPONSE OF ROOTS)
- LOC100811999 (PH, RCC1 and FYVE domains-containing protein 1)
- LOC100814082 (protein SHORT-ROOT)
- LOC100814844 (protein NEGATIVE GRAVITROPIC RESPONSE OF ROOTS)
- LOC100818800 (E3 ubiquitin-protein ligase SGR9, amyloplastic)
- LOC100818806 (protein SHORT-ROOT)
- LOC100819417 (E3 ubiquitin-protein ligase WAV3)
- LOC100820459 (protein SHORT-ROOT)
- LOC102660341 (protein LAZY 1)
- LOC102661485 (protein LAZY 1)
- LOC102663986 (protein LAZY 1)
- LOC102665474 (protein DEEPER ROOTING 1)
- LOC102665678 (protein LAZY 1)
- LOC102666543 (protein LAZY 1)
- LOC106796458 (PH, RCC1 and FYVE domains-containing protein 1)
